DUMP biosynthesis in Gordonia lacunae

Class: Pyrimidine metabolism. Proteins placed by automatic annotation (unreviewed entries).

Sub-pathway: dUMP from dCTP
Step 1 of 1: dCTP deaminase (dUMP-forming) (EC 3.5.4.30). Genes: dcd (CA982_04795, A0A243QEG4)
  dCTP + 2 H2O = dUMP + NH4(+) + diphosphate [RHEA:19205]

Sub-pathway: dUMP from dCTP (dUTP route)
Step 2 of 2: dUTP diphosphatase (EC 3.6.1.23). Genes: dut (CA982_18895, A0A2C9ZID9)
  dUTP + H2O = dUMP + diphosphate + H(+) [RHEA:10248]
